MapMan bin: Multi-process regulation > calcium-dependent signalling > CBL-CIPK calcium sensor and kinase complex > CBL-dependent protein kinase (CIPK)
Species: Cucumis sativus
Database: MapMan bin assignment (MapMan store resource 536)
Identifier: 27.8.6.2
Parent bin: Multi-process regulation > calcium-dependent signalling > CBL-CIPK calcium sensor and kinase complex

Genes assigned to this bin (19):
- csav3_2g030480
- csav3_3g012720
- csav3_4g036630
- csav3_3g007670
- csav3_3g015590
- csav3_1g030280
- csav3_2g003670
- csav3_1g036820
- csav3_6g019060
- csav3_6g019070
- csav3_6g051970
- csav3_ung100750
- csav3_6g050960
- csav3_2g013250
- csav3_1g033260
- csav3_6g000240
- csav3_1g028820
- csav3_4g017300
- csav3_6g000230
